A KEGG organism pathway
Organism: Aerococcus viridans (Prokaryotes > Bacteria > Bacilli > Aerococcus)
Derived from the reference map by orthology, which does not show that the pathway is active here.

## Reaction sequence 1
1. beta-D-Glucose 6-phosphate => D-Glucono-1,5-lactone 6-phosphate. beta-D-Glucose 6-phosphate + NADP+ <=> D-Glucono-1,5-lactone 6-phosphate + NADPH + H+ (R02736, EC 1.1.1.363, 1.1.1.49). Catalysed by glucose-6-phosphate 1-dehydrogenase: AWM76_06705. Alternatively: beta-D-Glucose 6-phosphate + NAD+ <=> D-Glucono-1,5-lactone 6-phosphate + NADH + H+ (R10907, EC 1.1.1.363). Catalysed by glucose-6-phosphate 1-dehydrogenase: AWM76_06705.
2. D-Glucono-1,5-lactone 6-phosphate => 6-Phospho-D-gluconate. D-Glucono-1,5-lactone 6-phosphate + H2O <=> 6-Phospho-D-gluconate (R02035, EC 3.1.1.31). Catalysed by 6-phosphogluconolactonase: AWM76_05755.
3. 6-Phospho-D-gluconate => D-Ribulose 5-phosphate. 6-Phospho-D-gluconate + NADP+ <=> D-Ribulose 5-phosphate + CO2 + NADPH + H+ (R01528, EC 1.1.1.44). Catalysed by 6-phosphogluconate dehydrogenase: AWM76_03635. Alternatively: 6-Phospho-D-gluconate + NAD+ <=> D-Ribulose 5-phosphate + CO2 + NADH + H+ (R10221, EC 1.1.1.343). Catalysed by 6-phosphogluconate dehydrogenase: AWM76_03635.
4. D-Ribulose 5-phosphate <=> D-Xylulose 5-phosphate (R01529, EC 5.1.3.1). Catalysed by ribulose-phosphate 3-epimerase: AWM76_07465.
5. From the product of step 3: D-Ribulose 5-phosphate <=> D-Ribose 5-phosphate. D-Ribose 5-phosphate <=> D-Ribulose 5-phosphate (R01056, EC 5.3.1.6). Catalysed by ribose 5-phosphate isomerase A: AWM76_07835.
6. D-Ribose 5-phosphate + D-Xylulose 5-phosphate <=> Sedoheptulose 7-phosphate + D-Glyceraldehyde 3-phosphate. Sedoheptulose 7-phosphate + D-Glyceraldehyde 3-phosphate <=> D-Ribose 5-phosphate + D-Xylulose 5-phosphate (R01641, EC 2.2.1.1). Catalysed by transketolase: AWM76_10000.
7. Sedoheptulose 7-phosphate + D-Glyceraldehyde 3-phosphate <=> D-Erythrose 4-phosphate + D-Fructose 6-phosphate (R08575, EC 2.2.1.2). Catalysed by transaldolase: AWM76_09995.
8. D-Erythrose 4-phosphate + D-Xylulose 5-phosphate <=> D-Fructose 6-phosphate + D-Glyceraldehyde 3-phosphate. D-Fructose 6-phosphate + D-Glyceraldehyde 3-phosphate <=> D-Erythrose 4-phosphate + D-Xylulose 5-phosphate (R01067, EC 2.2.1.1). Catalysed by transketolase: AWM76_10000.
9. D-Fructose 6-phosphate <=> alpha-D-Glucose 6-phosphate. alpha-D-Glucose 6-phosphate <=> D-Fructose 6-phosphate (R13199, EC 5.3.1.9). Catalysed by glucose-6-phosphate isomerase: pgi (AWM76_04000).
10. alpha-D-Glucose 6-phosphate <=> beta-D-Glucose 6-phosphate (R02739, EC 5.3.1.9). Catalysed by glucose-6-phosphate isomerase: pgi.

## Further reactions
- D-Fructose 6-phosphate => D-Fructose 1,6-bisphosphate. ATP + D-Fructose 6-phosphate <=> ADP + D-Fructose 1,6-bisphosphate (R00756, EC 2.7.1.11). Catalysed by 6-phosphofructokinase 1: AWM76_03790.
- D-Fructose 1,6-bisphosphate <=> D-Glyceraldehyde 3-phosphate. D-Fructose 1,6-bisphosphate <=> Glycerone phosphate + D-Glyceraldehyde 3-phosphate (R01068, EC 4.1.2.13). Catalysed by fructose-bisphosphate aldolase, class I: AWM76_02135, AWM76_08605.
- D-Ribose 5-phosphate <=> 5-Phospho-alpha-D-ribose 1-diphosphate. ATP + D-Ribose 5-phosphate <=> AMP + 5-Phospho-alpha-D-ribose 1-diphosphate (R01049, EC 2.7.6.1). Catalysed by ribose-phosphate pyrophosphokinase: AWM76_01785.
- D-Fructose 1,6-bisphosphate => D-Fructose 6-phosphate. D-Fructose 1,6-bisphosphate + H2O <=> D-Fructose 6-phosphate + Orthophosphate (R00762, EC 3.1.3.11). Catalysed by fructose-1,6-bisphosphatase III: AWM76_04835.
- alpha-D-Glucose 6-phosphate <=> beta-D-Fructose 6-phosphate (R02740, EC 5.3.1.9). Catalysed by glucose-6-phosphate isomerase: pgi.
- D-Gluconic acid => 6-Phospho-D-gluconate. ATP + D-Gluconic acid <=> ADP + 6-Phospho-D-gluconate (R01737, EC 2.7.1.12). Catalysed by gluconokinase: AWM76_06505.
- D-Ribose <=> D-Ribose 5-phosphate. ATP + D-Ribose <=> ADP + D-Ribose 5-phosphate (R01051, EC 2.7.1.15). Catalysed by ribokinase: AWM76_08060.
- alpha-D-Ribose 1-phosphate <=> D-Ribose 5-phosphate (R01057, EC 5.4.2.2). Catalysed by phosphoglucomutase: AWM76_09300.
- Deoxyribose <=> 2-Deoxy-D-ribose 5-phosphate. 2-Deoxy-D-ribose 5-phosphate + ADP <=> Deoxyribose + ATP (R02750, EC 2.7.1.15). Catalysed by ribokinase: AWM76_08060.

This pathway is Pentose phosphate pathway - Aerococcus viridans.
KEGG pathway avs00030
Class: Metabolism > Carbohydrate metabolism

The pentose phosphate pathway is a process of glucose turnover that produces NADPH as reducing equivalents and pentoses as essential parts of nucleotides. There are two different phases in the pathway. One is irreversible oxidative phase in which glucose-6P is converted to ribulose-5P by oxidative decarboxylation, and NADPH is generated. The other is reversible non-oxidative phase in which phosphorylated sugars are interconverted to generate xylulose-5P, ribulose-5P, and ribose-5P. Phosphoribosyl pyrophosphate (PRPP) formed from ribose-5P is an activated compound used in the biosynthesis of histidine and purine/pyrimidine nucleotides. This pathway map also shows the Entner-Doudoroff pathway where 6-P-gluconate is dehydrated and then cleaved into pyruvate and glyceraldehyde-3P.

## Modules complete in this genome
- Pentose phosphate pathway (Pentose phosphate cycle) (M00004)
- PRPP biosynthesis, ribose-5P => PRPP (M00005)
- Pentose phosphate pathway, oxidative phase, glucose-6P => ribulose-5P (M00006)
- Pentose phosphate pathway, non-oxidative phase, fructose-6P => ribose-5P (M00007)
